Chromatin organisation > histone chaperone activities > histone chaperone (NRP)
Utricularia gibba, MapMan bin assignment (PLAZA 5.0)

Identifier: 12.2.7
Parent bin: Chromatin organisation > histone chaperone activities

Genes assigned to this bin (2):
- unitig_26.g9642
- unitig_0.g779
